phaeogem Chrysoparadoxa australica: thiamine salvage II
Organism: Chrysoparadoxa australica
3 reactions and 6 genes.

1. ATP:4-methyl-5-(2-hydroxyethyl)-thiazole 2-phosphotransferase
   ATP + 5-(2-hydroxyethyl)-4-methylthiazole => H+ + ADP + 4-methyl-5-(2-phosphooxyethyl)thiazole  (cytosol)
   Genes: C_australica_Contig_581_6_4

2. 2-Methyl-4-amino-5-hydroxymethylpyrimidine-diphosphate:4-methyl-5-
   4-methyl-5-(2-phosphooxyethyl)thiazole + 4-amino-2-methyl-5-(diphosphooxymethyl)pyrimidine + H+ => thiamine phosphate + diphosphate  (cytosol)
   Genes: (C_australica_Contig_1071_3_3) or (C_australica_Contig_877_8_1) or (C_australica_Contig_15746_1_1) or (C_australica_Contig_17633_1_1)

3. ATP:thiamin-phosphate phosphotransferase
   thiamine phosphate + ATP => thiamine diphosphate + ADP  (cytosol)
   Genes: C_australica_Contig_12010_1_1